A KEGG organism pathway
Organism: Nitrosopumilus oxyclinae (Prokaryotes > Archaea > Nitrososphaerota > Nitrosopumilus)
Derived from the reference map by orthology, which does not show that the pathway is active here.

## Reaction sequence 1
1) IMP => N6-(1,2-Dicarboxyethyl)-AMP. GTP + IMP + L-Aspartate <=> GDP + Orthophosphate + N6-(1,2-Dicarboxyethyl)-AMP (R01135, EC 6.3.4.4). Catalysed by adenylosuccinate synthase: C5F49_07415.
2) N6-(1,2-Dicarboxyethyl)-AMP => AMP. N6-(1,2-Dicarboxyethyl)-AMP <=> Fumarate + AMP (R01083, EC 4.3.2.2). Catalysed by adenylosuccinate lyase: purB (C5F49_07560).
3) AMP <=> ADP. ATP + AMP <=> 2 ADP (R00127, EC 2.7.4.3). Catalysed by adenylate kinase: C5F49_02120; adenylate kinase: C5F49_07930.
4) ADP <=> ATP. ATP + NDP <=> ADP + Nucleoside triphosphate (R00331, EC 2.7.4.6). Catalysed by nucleoside-diphosphate kinase: C5F49_01115.

## Reaction sequence 2 (genes listed for only part of it)
1) 5-Phospho-alpha-D-ribose 1-diphosphate + L-Glutamine => 5-Phosphoribosylamine. 5-Phosphoribosylamine + Diphosphate + L-Glutamate <=> L-Glutamine + 5-Phospho-alpha-D-ribose 1-diphosphate + H2O (R01072, EC 2.4.2.14). Catalysed by amidophosphoribosyltransferase: C5F49_04925.
2) 5-Phosphoribosylamine => 5'-Phosphoribosylglycinamide. ATP + 5-Phosphoribosylamine + Glycine <=> ADP + Orthophosphate + 5'-Phosphoribosylglycinamide (R04144, EC 6.3.4.13). Catalysed by phosphoribosylamine---glycine ligase: C5F49_06350.
3) 5'-Phosphoribosylglycinamide => 5'-Phosphoribosyl-N-formylglycinamide. 10-Formyltetrahydrofolate + 5'-Phosphoribosylglycinamide <=> Tetrahydrofolate + 5'-Phosphoribosyl-N-formylglycinamide (R04325, EC 2.1.2.2). Catalysed by phosphoribosylglycinamide formyltransferase 1: C5F49_06325.
4) 5'-Phosphoribosyl-N-formylglycinamide => 2-(Formamido)-N1-(5'-phosphoribosyl)acetamidine. ATP + 5'-Phosphoribosyl-N-formylglycinamide + L-Glutamine + H2O <=> ADP + Orthophosphate + 2-(Formamido)-N1-(5'-phosphoribosyl)acetamidine + L-Glutamate (R04463, EC 6.3.5.3). Catalysed by phosphoribosylformylglycinamidine synthase subunit PurS: purS (C5F49_04950); phosphoribosylformylglycinamidine synthase subunit PurQ / glutaminase: C5F49_04940; phosphoribosylformylglycinamidine synthase subunit PurL: purL (C5F49_04935).
5) 2-(Formamido)-N1-(5'-phosphoribosyl)acetamidine => Aminoimidazole ribotide. ATP + 2-(Formamido)-N1-(5'-phosphoribosyl)acetamidine <=> ADP + Orthophosphate + Aminoimidazole ribotide (R04208, EC 6.3.3.1). Catalysed by phosphoribosylformylglycinamidine cyclo-ligase: C5F49_05935.
6) Aminoimidazole ribotide => 5-Carboxyamino-1-(5-phospho-D-ribosyl)imidazole. ATP + Aminoimidazole ribotide + HCO3- <=> ADP + Orthophosphate + 5-Carboxyamino-1-(5-phospho-D-ribosyl)imidazole (R07404, EC 6.3.4.18). Catalysed by 5-(carboxyamino)imidazole ribonucleotide synthase: C5F49_04545.
7) 5-Carboxyamino-1-(5-phospho-D-ribosyl)imidazole <=> 1-(5-Phospho-D-ribosyl)-5-amino-4-imidazolecarboxylate (R07405, EC 5.4.99.18). Catalysed by 5-(carboxyamino)imidazole ribonucleotide mutase: purE (C5F49_04540).
8) 1-(5-Phospho-D-ribosyl)-5-amino-4-imidazolecarboxylate <=> 1-(5'-Phosphoribosyl)-5-amino-4-(N-succinocarboxamide)-imidazole. ATP + 1-(5-Phospho-D-ribosyl)-5-amino-4-imidazolecarboxylate + L-Aspartate <=> ADP + Orthophosphate + 1-(5'-Phosphoribosyl)-5-amino-4-(N-succinocarboxamide)-imidazole (R04591, EC 6.3.2.6). Catalysed by phosphoribosylaminoimidazole-succinocarboxamide synthase: purC (C5F49_04875).
9) 1-(5'-Phosphoribosyl)-5-amino-4-(N-succinocarboxamide)-imidazole <=> 1-(5'-Phosphoribosyl)-5-amino-4-imidazolecarboxamide. 1-(5'-Phosphoribosyl)-5-amino-4-(N-succinocarboxamide)-imidazole <=> Fumarate + 1-(5'-Phosphoribosyl)-5-amino-4-imidazolecarboxamide (R04559, EC 4.3.2.2). Catalysed by adenylosuccinate lyase: purB.
10) 1-(5'-Phosphoribosyl)-5-amino-4-imidazolecarboxamide => 1-(5'-Phosphoribosyl)-5-formamido-4-imidazolecarboxamide. Formate + ATP + 1-(5'-Phosphoribosyl)-5-amino-4-imidazolecarboxamide <=> ADP + Orthophosphate + 1-(5'-Phosphoribosyl)-5-formamido-4-imidazolecarboxamide (R06975, EC 6.3.4.23). Catalysed by 5-formaminoimidazole-4-carboxamide-1-(beta)-D-ribofuranosyl 5'-monophosphate synthetase: C5F49_04300, C5F49_04985.
11) 1-(5'-Phosphoribosyl)-5-formamido-4-imidazolecarboxamide <=> IMP. Reaction R01127. No gene is listed for this step.

## Reaction sequence 3 (genes listed for only part of it)
1) IMP => Xanthosine 5'-phosphate. IMP + NAD+ + H2O <=> Xanthosine 5'-phosphate + NADH + H+ (R01130, EC 1.1.1.205). Catalysed by IMP dehydrogenase: C5F49_08110.
2) Xanthosine 5'-phosphate => GMP. ATP + Xanthosine 5'-phosphate + Ammonia <=> AMP + Diphosphate + GMP (R01230, EC 6.3.5.2). Catalysed by GMP synthase (glutamine-hydrolysing): C5F49_00420, C5F49_08130. Alternatively: ATP + Xanthosine 5'-phosphate + L-Glutamine + H2O <=> AMP + Diphosphate + GMP + L-Glutamate (R01231, EC 6.3.5.2). Catalysed by GMP synthase (glutamine-hydrolysing): C5F49_00420, C5F49_08130.
3) GMP <=> GDP. Reaction R00332. No gene is listed for this step.
4) GDP <=> GTP. ATP + GDP <=> ADP + GTP (R00330, EC 2.7.4.6). Catalysed by nucleoside-diphosphate kinase: C5F49_01115.

## Reaction sequence 4
1) ADP => dADP. dADP + Thioredoxin disulfide + H2O <=> Thioredoxin + ADP (R02017, EC 1.17.4.1). Catalysed by ribonucleoside-diphosphate reductase alpha chain: C5F49_08420.
2) dADP <=> dATP. ATP + dADP <=> ADP + dATP (R01137, EC 2.7.4.6). Catalysed by nucleoside-diphosphate kinase: C5F49_01115.
3) New starting compound: GDP => dGDP. dGDP + Thioredoxin disulfide + H2O <=> GDP + Thioredoxin (R02019, EC 1.17.4.1). Catalysed by ribonucleoside-diphosphate reductase alpha chain: C5F49_08420.
4) dGDP <=> dGTP. ATP + dGDP <=> ADP + dGTP (R01857, EC 2.7.4.6). Catalysed by nucleoside-diphosphate kinase: C5F49_01115.
5) New starting compound: CDP => dCDP. dCDP + Thioredoxin disulfide + H2O <=> Thioredoxin + CDP (R02024, EC 1.17.4.1). Catalysed by ribonucleoside-diphosphate reductase alpha chain: C5F49_08420.
6) dCDP => dCTP. ATP + dCDP <=> ADP + dCTP (R02326, EC 2.7.4.6). Catalysed by nucleoside-diphosphate kinase: C5F49_01115.
7) New starting compound: UDP => dUDP. dUDP + Thioredoxin disulfide + H2O <=> Thioredoxin + UDP (R02018, EC 1.17.4.1). Catalysed by ribonucleoside-diphosphate reductase alpha chain: C5F49_08420.
8) dUDP => dUTP. ATP + dUDP <=> ADP + dUTP (R02331, EC 2.7.4.6). Catalysed by nucleoside-diphosphate kinase: C5F49_01115.

## Further reactions
- D-Ribose 5-phosphate => 5-Phospho-alpha-D-ribose 1-diphosphate. ATP + D-Ribose 5-phosphate <=> AMP + 5-Phospho-alpha-D-ribose 1-diphosphate (R01049, EC 2.7.6.1). Catalysed by ribose-phosphate pyrophosphokinase: C5F49_09070.
- 1-(5'-Phosphoribosyl)-5-amino-4-imidazolecarboxamide <=> 5-Amino-4-imidazolecarboxyamide. 1-(5'-Phosphoribosyl)-5-amino-4-imidazolecarboxamide + Diphosphate <=> 5-Amino-4-imidazolecarboxyamide + 5-Phospho-alpha-D-ribose 1-diphosphate (R04378, EC 2.4.2.7). Catalysed by adenine phosphoribosyltransferase: C5F49_07320.
- Adenine => Hypoxanthine. Adenine + H2O <=> Hypoxanthine + Ammonia (R01244, EC 3.5.4.2). Catalysed by adenine deaminase: C5F49_08160.
- dAMP <=> dADP. ATP + dAMP <=> ADP + dADP (R01547, EC 2.7.4.3). Catalysed by adenylate kinase: C5F49_02120; adenylate kinase: C5F49_07930.
- AMP <=> Adenine. AMP + Diphosphate <=> Adenine + 5-Phospho-alpha-D-ribose 1-diphosphate (R00190, EC 2.4.2.7). Catalysed by adenine phosphoribosyltransferase: C5F49_07320.
- P1,P4-Bis(5'-adenosyl)tetraphosphate => ATP. P1,P4-Bis(5'-adenosyl)tetraphosphate + H2O <=> ATP + AMP (R00184, EC 3.6.1.17). Catalysed by bis(5'-nucleosidyl)-tetraphosphatase: C5F49_07400.
- ATP => 3',5'-Cyclic AMP. ATP <=> 3',5'-Cyclic AMP + Diphosphate (R00089, EC 4.6.1.1). Catalysed by adenylate cyclase: C5F49_03320, C5F49_03370, C5F49_04525, C5F49_05175.
- ATP => dATP. ATP + Formate <=> dATP + CO2 + H2O (R11634, EC 1.1.98.6). Catalysed by ribonucleoside-triphosphate reductase (formate): C5F49_08425.
- dGTP => dGMP. dGTP + H2O <=> dGMP + Diphosphate (R01855, EC 3.6.1.-). Catalysed by XTP/dITP diphosphohydrolase: rdgB (C5F49_07905).
- N6-Succino-2-amino-2'-deoxyadenylate => dZMP. N6-Succino-2-amino-2'-deoxyadenylate <=> dZMP + Fumarate (R12851, EC 4.3.2.2). Catalysed by adenylosuccinate lyase: purB.
- dZDP => dZTP. dZDP + ATP <=> dZTP + ADP (R12853, EC 2.7.4.6). Catalysed by nucleoside-diphosphate kinase: C5F49_01115.
- Guanosine 3',5'-bis(diphosphate) <=> GDP. Guanosine 3',5'-bis(diphosphate) + H2O <=> GDP + Diphosphate (R00336, EC 3.1.7.2). Catalysed by guanosine-3',5'-bis(diphosphate) 3'-pyrophosphohydrolase: C5F49_01230.
- GTP => 3',5'-Cyclic GMP. GTP <=> 3',5'-Cyclic GMP + Diphosphate (R00434, EC 4.6.1.1). Catalysed by adenylate cyclase: C5F49_03320, C5F49_03370, C5F49_04525, C5F49_05175.
- GTP => P1,P4-Bis(5'-guanosyl) tetraphosphate. P1,P4-Bis(5'-guanosyl) tetraphosphate + H2O <=> GTP + GMP (R01232, EC 3.6.1.17). Catalysed by bis(5'-nucleosidyl)-tetraphosphatase: C5F49_07400.
- GTP => dGTP. GTP + Formate <=> dGTP + CO2 + H2O (R11633, EC 1.1.98.6). Catalysed by ribonucleoside-triphosphate reductase (formate): C5F49_08425.
- IDP <=> ITP. ATP + IDP <=> ADP + ITP (R00722, EC 2.7.4.6). Catalysed by nucleoside-diphosphate kinase: C5F49_01115.
- ITP => IMP. ITP + H2O <=> IMP + Diphosphate (R00720, EC 3.6.1.66). Catalysed by XTP/dITP diphosphohydrolase: rdgB.
- ADP-ribose => D-Ribose 5-phosphate. ADP-ribose + H2O <=> AMP + D-Ribose 5-phosphate (R01054, EC 3.6.1.13, 3.6.1.-). Catalysed by ADP-ribose diphosphatase: C5F49_08700.
- alpha-D-Ribose 1-phosphate <=> D-Ribose 5-phosphate (R01057, EC 5.4.2.2). Catalysed by phosphomannomutase / phosphoglucomutase: glmM (C5F49_01095).
- P1,P4-Bis(5'-xanthosyl) tetraphosphate => XTP. P1,P4-Bis(5'-xanthosyl) tetraphosphate + H2O <=> XTP + Xanthosine 5'-phosphate (R02805, EC 3.6.1.17). Catalysed by bis(5'-nucleosidyl)-tetraphosphatase: C5F49_07400.
- XTP => Xanthosine 5'-phosphate. XTP + H2O <=> Xanthosine 5'-phosphate + Diphosphate (R02720, EC 3.6.1.66). Catalysed by XTP/dITP diphosphohydrolase: rdgB.
- dIDP <=> dITP. ATP + dIDP <=> ADP + dITP (R03530, EC 2.7.4.6). Catalysed by nucleoside-diphosphate kinase: C5F49_01115.
- dITP => 2'-Deoxyinosine 5'-phosphate. dITP + H2O <=> 2'-Deoxyinosine 5'-phosphate + Diphosphate (R03531, EC 3.6.1.66). Catalysed by XTP/dITP diphosphohydrolase: rdgB.
- Sulfate => Adenylyl sulfate. ATP + Sulfate <=> Diphosphate + Adenylyl sulfate (R00529, EC 2.7.7.4). Catalysed by sulfate adenylyltransferase: sat (C5F49_00250).
- Adenylyl sulfate => 3'-Phosphoadenylyl sulfate. ATP + Adenylyl sulfate <=> ADP + 3'-Phosphoadenylyl sulfate (R00509, EC 2.7.1.25). Catalysed by adenylylsulfate kinase: cysC (C5F49_00115).

Name of this pathway: Purine metabolism - Nitrosopumilus oxyclinae
KEGG pathway nox00230
Class: Metabolism > Nucleotide metabolism

## Modules complete in this genome
- Adenine ribonucleotide biosynthesis, IMP => ADP,ATP (M00049)
- PRPP biosynthesis, ribose-5P => PRPP (M00005)
